# Chromatin organisation > post-translational histone modification > histone lysine methylation > histone methylation reader activities > histone H3K36 methylation reader (EML)

Organism: Lonicera japonica
Source: MapMan bin assignment (PLAZA 5.0)

Genes assigned to this bin (5):
- Lj7A564T38
- Lju124A28G37
- Lju124A28G36
- Lj9A623G51
- Lj1A438G30

Identifier: 12.3.3.9.2
Parent bin: Chromatin organisation > post-translational histone modification > histone lysine methylation > histone methylation reader activities
